EMBL GEMs Lactobacillus curieae CCTCC M 2011381: Aromatic Compounds Degradation, Toluene Pathway
Organism: Lactobacillus curieae CCTCC M 2011381
4 reactions and 2 genes.
The model file names no subsystems; reactions are grouped by the subsystem or pathway that their identifiers have in BiGG, VMH, KEGG or MetaCyc, so a group may be only a fragment of its pathway.

- O2 + Catechol => 2-Hydroxymuconate semialdehyde in the cytosol. Catechol 2 3 dioxygenase (EC 1.13.11.2), no gene assigned.
- H2O + NAD+ + 2-Hydroxymuconate semialdehyde => 3 H+ + NADH + 2-Hydroxymuconate in the cytosol. 2 Hydroxymuconate semialdehyde (EC 1.2.1.85), no gene assigned.
- 2-Hydroxymuconate <=> 4-oxalocrotonate in the cytosol. 4 oxalocrotonate tautomerase (EC 5.3.2.6), encoded by WP_035167134.1.
- H+ + 4-oxalocrotonate => CO2 + 2-Oxopent-4-enoate in the cytosol. 4 oxalocrotonate decarboxylase, encoded by WP_035165720.1.

Genes: WP_035165720.1, WP_035167134.1